Aminoacyl-tRNA synthetases in Marinilongibacter aquaticus YYF0007

Genome GCF_020149935.1 (Bacteroidota); 21 of 26 orthologous groups present.

- AlaS, Alanyl-tRNA synthetase (COG0013; EC 6.1.1.7): LAG90_RS04225 (WP_261451050.1, 889 aa)
- AsnS, Aspartyl/asparaginyl-tRNA synthetase (COG0017; EC 6.1.1.22): LAG90_RS05435 (WP_261451280.1, 475 aa)
- ArgS, Arginyl-tRNA synthetase (COG0018; EC 6.1.1.19): LAG90_RS15230 (WP_261448873.1, 589 aa)
- AspS, Aspartyl-tRNA synthetase (COG0173; EC 6.1.1.12): LAG90_RS07045 (WP_261451595.1, 586 aa), LAG90_RS19450 (WP_261450049.1, 1107 aa)
- CysS, Cysteinyl-tRNA synthetase (COG0215; EC 6.1.1.16): LAG90_RS14030 (WP_261448345.1, 495 aa)
- GatA, Asp-tRNAAsn/Glu-tRNAGln amidotransferase A subunit or related amidase (COG0154; EC 6.3.5.7): LAG90_RS19455 (WP_261450050.1, 468 aa)
- GatB, Asp-tRNAAsn/Glu-tRNAGln amidotransferase B subunit (COG0064): LAG90_RS19450 (WP_261450049.1, 1107 aa)
- GRS1, Glycyl-tRNA synthetase (COG0423; EC 6.1.1.14): LAG90_RS05955 (WP_261451381.1, 496 aa)
- HisS, Histidyl-tRNA synthetase (COG0124; EC 6.1.1.21): LAG90_RS19205 (WP_261449999.1, 455 aa)
- IleS, Isoleucyl-tRNA synthetase (COG0060; EC 6.1.1.5): LAG90_RS08505 (WP_261451986.1, 1122 aa)
- LeuS, Leucyl-tRNA synthetase (COG0495; EC 6.1.1.4): LAG90_RS03360 (WP_261450884.1, 939 aa)
- LysU, Lysyl-tRNA synthetase (class II) (COG1190; EC 6.1.1.6): LAG90_RS14695 (WP_261448643.1, 571 aa)
- MetG, Methionyl-tRNA synthetase (COG0143; EC 6.1.1.10): LAG90_RS10820 (WP_261447379.1, 681 aa)
- PheS, Phenylalanyl-tRNA synthetase alpha subunit (COG0016; EC 6.1.1.20): LAG90_RS07650 (WP_261451739.1, 343 aa)
- PheT, Phenylalanyl-tRNA synthetase beta subunit (COG0072; EC 6.1.1.20): LAG90_RS19255 (WP_261450009.1, 807 aa)
- ProS, Prolyl-tRNA synthetase (COG0442; EC 6.1.1.15): LAG90_RS16580 (WP_261449322.1, 490 aa)
- SerS, Seryl-tRNA synthetase (COG0172; EC 6.1.1.11): LAG90_RS11465 (WP_261447529.1, 423 aa)
- TrpS, Tryptophanyl-tRNA synthetase (COG0180; EC 6.1.1.2): LAG90_RS18760 (WP_261449910.1, 324 aa)
- TyrS, Tyrosyl-tRNA synthetase (COG0162; EC 6.1.1.1): LAG90_RS10875 (WP_261447390.1, 434 aa)
- ThrS, Threonyl-tRNA synthetase (COG0441; EC 6.1.1.3): LAG90_RS18860 (WP_261449930.1, 648 aa)
- ValS, Valyl-tRNA synthetase (COG0525; EC 6.1.1.9): LAG90_RS07825 (WP_261451797.1, 874 aa)
Not found in this genome: GatC (COG0721), GlyS (COG0751), GlyQ (COG0752), LysS (COG1384), SepRS (COG2024)
